Ribosome 30S subunit in Candidatus Nitrosotenuis cloacae SAT1

Genome GCF_000955905.1 (Nitrososphaerota); 15 of 21 orthologous groups present.

- RpsB, Ribosomal protein S2 (COG0052): SU86_RS07425 (WP_048188581.1, 207 aa)
- RpsC, Ribosomal protein S3 (COG0092): SU86_RS05190 (WP_048187941.1, 245 aa)
- RpsD, Ribosomal protein S4 or related protein (COG0522): SU86_RS07380 (WP_048188574.1, 180 aa)
- RpsE, Ribosomal protein S5 (COG0098): SU86_RS07090 (WP_052755603.1, 233 aa)
- RpsG, Ribosomal protein S7 (COG0049): SU86_RS07230 (WP_048188553.1, 199 aa)
- RpsH, Ribosomal protein S8 (COG0096): SU86_RS05145 (WP_048189239.1, 130 aa)
- RpsI, Ribosomal protein S9 (COG0103): SU86_RS06965 (WP_052755601.1, 148 aa)
- RpsJ, Ribosomal protein S10 (COG0051): SU86_RS04090 (WP_048187687.1, 102 aa)
- RpsK, Ribosomal protein S11 (COG0100): SU86_RS02265 (WP_048187109.1, 132 aa)
- RpsL, Ribosomal protein S12 (COG0048): SU86_RS07235 (WP_048188554.1, 145 aa)
- RpsM, Ribosomal protein S13 (COG0099): SU86_RS07375 (WP_048188573.1, 202 aa)
- RpsN, Ribosomal protein S14 (COG0199): SU86_RS05150 (WP_048187928.1, 59 aa)
- RpsO, Ribosomal protein S15P/S13E (COG0184): SU86_RS02060 (WP_048187062.1, 149 aa)
- RpsQ, Ribosomal protein S17 (COG0186): SU86_RS05175 (WP_048187936.1, 99 aa)
- RpsS, Ribosomal protein S19 (COG0185): SU86_RS05200 (WP_048187948.1, 131 aa)
Not found in this genome: RpsA (COG0539), RpsF (COG0360), RpsP (COG0228), RpsR (COG0238), RpsT (COG0268), RpsU (COG0828)
